Organism: Bacillus aerolatus. Proteins placed by automatic annotation (unreviewed entries).

Member: molybdopterin molybdotransferase (EC 2.10.1.1). Genes: F9802_03520 (A0A6I1FKD8)
  adenylyl-molybdopterin + molybdate = Mo-molybdopterin + AMP + H(+) [RHEA:35047]
Member: GTP 3',8-cyclase (EC 4.1.99.22). Genes: moaA (F9802_07395, A0A6I1FH40)
  GTP + AH2 + S-adenosyl-L-methionine = (8S)-3',8-cyclo-7,8-dihydroguanosine 5'-triphosphate + 5'-deoxyadenosine + L-methionine + A + H(+) [RHEA:49576]
Member: cyclic pyranopterin monophosphate synthase (EC 4.6.1.17). Genes: moaC (F9802_07410, A0A6I1FH79)
  (8S)-3',8-cyclo-7,8-dihydroguanosine 5'-triphosphate = cyclic pyranopterin phosphate + diphosphate [RHEA:49580]
Other members. Genes: moaD (F9802_07415, A0A6I1FH28), F9802_07405 (A0A6I1FL97)

Pathway: molybdopterin biosynthesis (cofactor biosynthesis) in Bacillus aerolatus.
